EMBL GEMs Desulfurobacterium indicum K6013: Energy Metabolism
Organism: Desulfurobacterium indicum K6013
7 reactions and 5 genes.
The model file names no subsystems; reactions are grouped by the subsystem or pathway that their identifiers have in BiGG, VMH, KEGG or MetaCyc, so a group may be only a fragment of its pathway.

1. Electrode Cytochrome interaction - Anode (Electrons Out)
   Anode (oxidized) + Outer Membrane Cytochrome c reduced (high potential) -> Anode (reduced) + Outer Membrane Cytochrome c type oxidized (high potential)  (extracellular space)
   Genes: WP_076712630.1

2. Flavodoxin : nadp reductase
   2 Flavodoxin reduced + H+ + NADH + 2 NADP+ <-> 2 Flavodoxin semi oxidized + NAD+ + 2 NADPH  (cytosol)

3. Ferredoxin NADPH linked hydrogenase
   2 H2 + NADP+ + Ferredoxin (oxidized form 4:2) <-> 3 H+ + NADPH + Ferredoxin (reduced form 4:2)  (cytosol)

4. NADH dehydrogenase
   3 H+ [cytosol] + NADH [cytosol] + Ubiquinone [cytosol] -> NAD+ [cytosol] + 2 H+ [extracellular space] + Ubiquinol [cytosol]
   Genes: WP_076713462.1 or WP_076713596.1 or WP_076713597.1

5. Cytochrome-c oxidase (2 protons translocated) periplasm, EC 1.9.3.1
   4 H+ [cytosol] + 0.5 O2 [cytosol] + 2 Ferrocytochrome C [cytosol] -> H2O [cytosol] + 2 H+ [periplasm] + 2 Ferricytochrome c [cytosol]

6. Cytochrome b Cytochrome c electron transfer
   Ferrocytochrome c C42H53FeN8O6S2 + Ferricytochrome c <-> Ferricytochrome b + Ferrocytochrome C  (cytosol)
   Genes: WP_078058120.1

7. Cytochrome b Menaquinone oxidoreductase
   Menaquinol 8 [cytosol] + 2 Ferricytochrome b [cytosol] -> Menaquinone 8 [cytosol] + 2 H+ [periplasm] + 2 Ferrocytochrome c C42H53FeN8O6S2 [cytosol]